L-phenylalanine biosynthesis II

Organism: Glycine max
Source: SoyCyc table of 20230103 (computationally predicted pathway/genome database)

Steps:
1. chorismate => prephenate (EC 5.4.99.5; CHORISMATEMUT-RXN)
   enzyme: chorismate mutase, encoded by Glyma.04G061100, Glyma.17G222700, Glyma.02G113000, Glyma.02G113100, Glyma.08G241000, Glyma.01G054500, Glyma.13G059400, Glyma.14G102700, Glyma.06G061700, Glyma.19G027100
2. prephenate + L-glutamate <=> L-arogenate + 2-oxoglutarate (EC 2.6.1.79; PREPHENATE-TRANSAMINE-RXN)
   no enzyme is linked to this step in the database
3. H+ + L-arogenate => CO2 + H2O + L-phenylalanine (EC 4.2.1.91; CARBOXYCYCLOHEXADIENYL-DEHYDRATASE-RXN)
   enzyme: arogenate dehydratase, encoded by Glyma.17G012600, Glyma.12G181800, Glyma.12G085500, Glyma.12G072500, Glyma.12G193000, Glyma.11G151288, Glyma.11G189100, Glyma.09G004200, Glyma.13G309300, Glyma.13G319000

Genes (20): Glyma.04G061100, Glyma.17G222700, Glyma.02G113000, Glyma.02G113100, Glyma.08G241000, Glyma.01G054500, Glyma.13G059400, Glyma.14G102700, Glyma.06G061700, Glyma.19G027100, Glyma.17G012600, Glyma.12G181800, Glyma.12G085500, Glyma.12G072500, Glyma.12G193000, Glyma.11G151288, Glyma.11G189100, Glyma.09G004200, Glyma.13G309300, Glyma.13G319000

Identifier: PWY-3462
Pathway class: L-phenylalanine Biosynthesis
Part of: superpathway of L-phenylalanine and L-tyrosine biosynthesis
Evidence in the reference record: computational

Summary (from the reference record of this pathway):
The three aromatic amino acids, tryptophan, tyrosine, and phenylalanine, derived from the common precursor chorismate, are not only constituents of proteins but also precursors of many secondary metabolites found in plants. There are two possible routes to synthesize phenylalanine from the intermediate prephenate: via arogenate by the activity of prephenate aminotransferase or via phenylpyruvate by the activity of prephenate dehydratase. The phenylpyruvate route has been confirmed in many microorganisms including E.coli and yeast. However, compiling evidence suggests that many plants employ the arogenate route. There is so far no evidence for the phenylpyruvate route in plants. Prephenate dehydratase has never been detected in any plants. Yet, the two alternative routes have been reported co-exist in many microorganisms. Arogenate is the branch-point and the immediate precursor for the synthesis of both tyrosine and phenylalanine. Arogenate dehydratase is the key enzyme channeling arogenate towards phenylalanine synthesis. Its activity is strongly feedback inhibited by phenylalanine.
